# Protein homeostasis > ubiquitin-proteasome system > N-degron pathways > Ac/N-degron pathway

Organism: Solanum tuberosum
Source: MapMan bin assignment (PLAZA 5.0)

Protein homeostasis > ubiquitin-proteasome system > N-degron pathways > Ac/N-degron pathway > Doa10 E3 ubiquitin ligase complex (3):
- LOC102583631 (ubiquitin-conjugating enzyme E2 32)
- LOC102585474 (probable E3 ubiquitin ligase SUD1)
- LOC102601750 (ubiquitin-conjugating enzyme E2 34-like)

Identifier: 19.2.1.1
Parent bin: Protein homeostasis > ubiquitin-proteasome system > N-degron pathways
Child terms with annotated genes: Protein homeostasis > ubiquitin-proteasome system > N-degron pathways > Ac/N-degron pathway > Doa10 E3 ubiquitin ligase complex (3)
